Organism: Zea mays CML322
Source: MaizeGDB_E2P2_CML322 E2P2 pathway table (computationally predicted pathway/genome database)

Steps:
1. L-arginine + H+ => agmatine + CO2 (EC 4.1.1.19; location: periplasm (sensu Gram-negative Bacteria), cytosol)
   enzyme: arginine decarboxylase, encoded by Zm00025ab066050, Zm00025ab192520, Zm00025ab371450, Zm00025ab392580, Zm00025ab410230, Zm00025ab410240, Zm00025ab436150
2. H2O + agmatine => ammonium + N-carbamoylputrescine (EC 3.5.3.12)
   enzyme: agmatine deiminase, encoded by Zm00025ab441570
3. 2 H+ + N-carbamoylputrescine + H2O => putrescine + CO2 + ammonium (EC 3.5.1.53)
   enzyme: N-carbamoylputrescine amidase, encoded by Zm00025ab252700

Genes (9): Zm00025ab066050, Zm00025ab192520, Zm00025ab371450, Zm00025ab392580, Zm00025ab410230, Zm00025ab410240, Zm00025ab436150, Zm00025ab441570, Zm00025ab252700

Pathway name: putrescine biosynthesis II

Identifier: PWY-43
Pathway class: Putrescine Biosynthesis
Part of: superpathway of polyamine biosynthesis II
Linked pathways: putrescine -> spermidine biosynthesis I
Evidence in the reference record: computational

Summary (from the reference record of this pathway):
General Information: The polyamines (the most common of which are putrescine, spermidine and spermine) are a group of positively charged organic polycations that are involved in many biological processes, including binding to nucleic acids, stabilizing membranes, and stimulating several enzymes. In plants, polyamines have been involved in senescence and morphogenesis [PMID 11537482]. Their specific molecular functions in vivo are however not yet fully understood. putrescine and spermidine are found in all life forms, and spermine is found mostly in eukaryotes. putrescine is formed from L-arginine by arginine decarboxylase (ADC) (this pathway or, putatively, via putrescine biosynthesis I). [Note: putrescine can also be formed directly from L-ornithine by ornithine decarboxylase (ODC; EC 4.1.1.7). However, it has been shown in the literature that Arabidopsis thaliana most likely lacks enzymes catalyzing reaction EC 4.1.1.17 [PMID 11576438] (but is present in other plant species).] There are two flavors of the ADC pathway. In both cases L-arginine is first converted to agmatine by a biosynthetic arginine decarboxylase. However, in enterobacteria and mycobacteria agmatine is converted directly to putrescine by the enzyme agmatinase (this pathway), while in higher plants, Pseudomonas spp., Aeromonas spp., and lactic bacteria, agmatine is first hydrolyzed by agmatine deiminase into N-carbamoylputrescine and ammonia, and putrescine is formed by removal of the ureido group from N-carbamoylputrescine by the enzyme N-carbamoylputrescine amidohydrolase (this pathway).
